Organism: Mus musculus (translated from human by orthology)
Evidence: text mining, prediction, high-throughput screens or automatic expansion of pathway diagrams; not curated as such by hand

Text-mined or predicted regulation:
- Prkcb (Protein kinase C beta type) acts on [this gene product] [NetworKIN; PMID 17570479]
- Transcription factors without a cited paper, each regulates transcription of [this gene product]: Ar, Cebpa, Egr1, Ets1, Fos, Foxa1, Foxp1, Gata2, Gata3, Stat1, Tal1, Tfap2c [PAZAR, DoRothEA confidence D]; Bdp1, Ep300, Gtf2b, Polr3a, Six5, Tbp [ENCODE-proximal]; Ctcf [ARACNe-GTEx, PAZAR, DoRothEA confidence D]; Znf263 [ENCODE-proximal, PAZAR, DoRothEA confidence D]

Target: Lta4h
Identifier: P24527
Protein name: Leukotriene A-4 hydrolase